L-lysine biosynthesis II in Chlorella ohadii
Subsystem of Chlorella Ohadii GEM (fayazsoleymani/c_ohadii_GEM), a genome-scale metabolic model of Chlorella ohadii. It holds 6 reactions and 5 genes.

- ATP + L-homoserine → H+ + ADP + O-phospho-L-homoserine in the chloroplast. homoserine kinase (EC 2.7.1.39), encoded by KAI7840387.1. KEGG R01771.
- (7,8-dihydropterin-6-yl)methyl diphosphate + 4-aminobenzoate → 7,8-dihydropteroate + diphosphate in the mitochondrion. dihydropteroate synthase;(2-amino-4-hydroxy-7,8-dihydropteridin-6-yl)methyl-diphosphate:4-aminobenzoate 2-amino-4-hydroxydihydropteridine-6-methenyltransferase (EC 2.5.1.15), encoded by KAI7839512.1. KEGG R03067.
- PROTEIN-C-TERMINAL-S-ETC-CYSTEINE + S-adenosyl-L-methionine → PROTEIN-C-TERMINAL-S-FARNESYL-L-CYSTEINE + S-adenosyl-L-homocysteine in the endoplasmicReticulum. protein-S-isoprenylcysteine O-methyltransferase (EC 2.1.1.100), encoded by KAI7845881.1. KEGG R04496.
- propanoyl-CoA + H2O + glyoxylate → (2R,3S)-3-methylmalate + H+ + CoA in the mitochondrion. beta-3-methylmalate synthase, encoded by KAI7843968.1.
- glycerone phosphate + 2-iminosuccinate → phosphate + 2 H2O + quinolinate in the chloroplast. quinolinate synthase (EC 2.5.1.72), encoded by KAI7845878.1. KEGG R04292.
- 3,8-divinyl chlorophyllide a [endoplasmicReticulum] → 3,8-divinyl chlorophyllide a [mitochondrion]. tRXN_DIVINYLCHLOROPHYLLIDE-A_en_mi, no gene assigned.

Genes: KAI7840387.1, KAI7839512.1, KAI7845881.1, KAI7843968.1, KAI7845878.1